Thiamine diphosphate biosynthesis in Pontibacter burrus

Class: Cofactor biosynthesis. Proteins placed by automatic annotation (unreviewed entries).

Sub-pathway: thiamine diphosphate from thiamine phosphate
Step 1 of 1: thiamine-phosphate kinase (EC 2.7.4.16). Genes: thiL (GXP69_05235, A0A6B3LMA9)
  thiamine phosphate + ATP = thiamine diphosphate + ADP [RHEA:15913]
